phenylpropanoid biosynthesis in Laminaria digitata
Subsystem of phaeogem Laminaria digitata MALE, a genome-scale metabolic model of Laminaria digitata. It holds 4 reactions and 3 genes.

1. 4-Coumarate:CoA ligase (AMP-forming)
   4-coumarate + coenzyme A + ATP => (E)-4-coumaroyl-CoA + AMP + diphosphate  (cytosol)
   Genes: L_digitata_M_contig5911_1_1

2. 4-Coumaryl alcohol:NADP+ oxidoreductase
   4-coumaraldehyde + NADPH + H+ => NADP+ + 4-coumaryl alcohol  (cytosol)
   Genes: (L_digitata_M_contig144032_1_1) or (L_digitata_M_contig40938_1_1)

3. Sinapyl alcohol:NADP+ oxidoreductase
   sinapaldehyde + NADPH + H+ => sinapyl alcohol + NADP+  (cytosol)
   Genes: (L_digitata_M_contig144032_1_1) or (L_digitata_M_contig40938_1_1)

4. coniferyl alcohol:NADP+ oxidoreductase
   coniferyl alcohol + NADP+ <=> coniferaldehyde + NADPH + H+  (cytosol)
   Genes: (L_digitata_M_contig144032_1_1) or (L_digitata_M_contig40938_1_1)